A KEGG organism pathway
Organism: Lucilia sericata (common green bottle fly) (Eukaryotes > Animals > Insects > Diptera)
Derived from the reference map by orthology, which does not show that the pathway is active here.

[Reaction sequence 1]
1) Acetyl-CoA + Oxaloacetate <=> Citrate. Citrate + CoA <=> Acetyl-CoA + H2O + Oxaloacetate (R00351, EC 2.3.3.1). Catalysed by citrate synthase: kdn (119611462), 119611463.
2) Citrate <=> Isocitrate. Citrate <=> cis-Aconitate + H2O (R01325, EC 4.2.1.3). Catalysed by aconitate hydratase: mAcon1 (119599896), 119616002. Then: Isocitrate <=> cis-Aconitate + H2O (R01900, EC 4.2.1.3). Catalysed by aconitate hydratase: mAcon1, 119616002. Alternatively: Citrate <=> Isocitrate (R01324, EC 4.2.1.3). Catalysed by aconitate hydratase: mAcon1, 119616002.
3) Isocitrate => 2-Oxoglutarate. Isocitrate + NADP+ <=> Oxalosuccinate + NADPH + H+ (R01899, EC 1.1.1.42). Catalysed by isocitrate dehydrogenase: Idh (119602834). Then: Oxalosuccinate <=> 2-Oxoglutarate + CO2 (R00268, EC 1.1.1.42). Catalysed by isocitrate dehydrogenase: Idh. Alternatively: Isocitrate + NADP+ <=> 2-Oxoglutarate + CO2 + NADPH + H+ (R00267, EC 1.1.1.42). Catalysed by isocitrate dehydrogenase: Idh. Alternatively: Isocitrate + NAD+ <=> 2-Oxoglutarate + CO2 + NADH + H+ (R00709, EC 1.1.1.41). Catalysed by isocitrate dehydrogenase (NAD+): Idh3b (119605604), Idh3a (119607874), Idh3g (119610116).
4) 2-Oxoglutarate + Enzyme N6-(lipoyl)lysine => [Dihydrolipoyllysine-residue succinyltransferase] S-succinyldihydrolipoyllysine. 2-Oxoglutarate + Thiamin diphosphate <=> 3-Carboxy-1-hydroxypropyl-ThPP + CO2 (R00621, EC 1.2.4.2). Catalysed by 2-oxoglutarate dehydrogenase E1 component: 119611972, 119611973. Then: 3-Carboxy-1-hydroxypropyl-ThPP + Enzyme N6-(lipoyl)lysine <=> [Dihydrolipoyllysine-residue succinyltransferase] S-succinyldihydrolipoyllysine + Thiamin diphosphate (R03316, EC 1.2.4.2). Catalysed by 2-oxoglutarate dehydrogenase E1 component: 119611972, 119611973. Alternatively: 2-Oxoglutarate + Enzyme N6-(lipoyl)lysine <=> [Dihydrolipoyllysine-residue succinyltransferase] S-succinyldihydrolipoyllysine + CO2 (R01700, EC 1.2.4.2). Catalysed by 2-oxoglutarate dehydrogenase E1 component: 119611972, 119611973.
5) [Dihydrolipoyllysine-residue succinyltransferase] S-succinyldihydrolipoyllysine <=> Succinyl-CoA + Enzyme N6-(dihydrolipoyl)lysine. Succinyl-CoA + Enzyme N6-(dihydrolipoyl)lysine <=> CoA + [Dihydrolipoyllysine-residue succinyltransferase] S-succinyldihydrolipoyllysine (R02570, EC 2.3.1.61). Catalysed by 2-oxoglutarate dehydrogenase E2 component (dihydrolipoamide succinyltransferase): 119609020.
6) Enzyme N6-(dihydrolipoyl)lysine <=> Enzyme N6-(lipoyl)lysine. Enzyme N6-(dihydrolipoyl)lysine + NAD+ <=> Enzyme N6-(lipoyl)lysine + NADH + H+ (R07618, EC 1.8.1.4). Catalysed by dihydrolipoyl dehydrogenase: 119612868, 119613453.
7) Succinyl-CoA <=> Succinate. GTP + Succinate + CoA <=> GDP + Orthophosphate + Succinyl-CoA (R00432, EC 6.2.1.4). Catalysed by succinyl-CoA synthetase alpha subunit: 119602859; succinyl-CoA synthetase beta subunit: ScsbetaA (119601600), ScsbetaG (119604426). Alternatively: ITP + Succinate + CoA <=> IDP + Orthophosphate + Succinyl-CoA (R00727, EC 6.2.1.4). Catalysed by succinyl-CoA synthetase alpha subunit: 119602859; succinyl-CoA synthetase beta subunit: ScsbetaA, ScsbetaG.
8) Succinate <=> Fumarate. Quinone + Succinate <=> Hydroquinone + Fumarate (R02164, EC 1.3.5.1). Catalysed by succinate dehydrogenase (ubiquinone) flavoprotein subunit: SdhA (119600120), 119603320; succinate dehydrogenase (ubiquinone) iron-sulfur subunit: 119602729, SdhB (119604252); succinate dehydrogenase (ubiquinone) cytochrome b560 subunit: 119607577, SdhC (119611398); succinate dehydrogenase (ubiquinone) membrane anchor subunit: 119602661, 119602663.
9) Fumarate <=> (S)-Malate. (S)-Malate <=> Fumarate + H2O (R01082, EC 4.2.1.2). Catalysed by fumarate hydratase, class II: 119605963, 119605965, 119612333.
10) (S)-Malate <=> Oxaloacetate. (S)-Malate + NAD+ <=> Oxaloacetate + NADH + H+ (R00342, EC 1.1.1.37). Catalysed by malate dehydrogenase: Mdh1 (119610568); malate dehydrogenase: 119604315, 119604328, Mdh2 (119605289).

[Reaction sequence 2]
1) Pyruvate + Thiamin diphosphate => 2-(alpha-Hydroxyethyl)thiamine diphosphate. Pyruvate + Thiamin diphosphate <=> 2-(alpha-Hydroxyethyl)thiamine diphosphate + CO2 (R00014, EC 1.2.4.1). Catalysed by pyruvate dehydrogenase E1 component subunit alpha: 119602352, 119602384; pyruvate dehydrogenase E1 component subunit beta: Pdhb (119599555).
2) 2-(alpha-Hydroxyethyl)thiamine diphosphate + Enzyme N6-(lipoyl)lysine <=> [Dihydrolipoyllysine-residue acetyltransferase] S-acetyldihydrolipoyllysine + Thiamin diphosphate (R03270, EC 1.2.4.1). Catalysed by pyruvate dehydrogenase E1 component subunit alpha: 119602352, 119602384; pyruvate dehydrogenase E1 component subunit beta: Pdhb.
3) [Dihydrolipoyllysine-residue acetyltransferase] S-acetyldihydrolipoyllysine <=> Acetyl-CoA + Enzyme N6-(dihydrolipoyl)lysine. Acetyl-CoA + Enzyme N6-(dihydrolipoyl)lysine <=> CoA + [Dihydrolipoyllysine-residue acetyltransferase] S-acetyldihydrolipoyllysine (R02569, EC 2.3.1.12). Catalysed by pyruvate dehydrogenase E2 component (dihydrolipoyllysine-residue acetyltransferase): muc (119603028).
  Alternative to steps 1-3: Pyruvate => Acetyl-CoA. Pyruvate + CoA + NAD+ <=> Acetyl-CoA + CO2 + NADH + H+ (R00209, EC 1.2.1.104). Catalysed by pyruvate dehydrogenase E1 component subunit alpha: 119602352, 119602384; pyruvate dehydrogenase E1 component subunit beta: Pdhb; dihydrolipoyl dehydrogenase: 119612868, 119613453; pyruvate dehydrogenase E2 component (dihydrolipoyllysine-residue acetyltransferase): muc.
4) Enzyme N6-(dihydrolipoyl)lysine <=> Enzyme N6-(lipoyl)lysine. Reaction R07618 (119612868, 119613453), as in step 6 of reaction sequence 1.

[Further reactions]
  Acetyl-CoA + Oxaloacetate <=> Citrate. ATP + Citrate + CoA <=> ADP + Orthophosphate + Acetyl-CoA + Oxaloacetate (R00352, EC 2.3.3.8). Catalysed by ATP citrate (pro-S)-lyase: ATPCL (119602967).
  Oxaloacetate => Phosphoenolpyruvate. GTP + Oxaloacetate <=> GDP + Phosphoenolpyruvate + CO2 (R00431, EC 4.1.1.32). Catalysed by phosphoenolpyruvate carboxykinase (GTP): 119599535, 119599536.
  Oxaloacetate => Phosphoenolpyruvate. ITP + Oxaloacetate <=> IDP + Phosphoenolpyruvate + CO2 (R00726, EC 4.1.1.32). Catalysed by phosphoenolpyruvate carboxykinase (GTP): 119599535, 119599536.
  Pyruvate => Oxaloacetate. ATP + Pyruvate + HCO3- <=> ADP + Orthophosphate + Oxaloacetate (R00344, EC 6.4.1.1). Catalysed by pyruvate carboxylase: PCB (119607407).

Name of this pathway: Citrate cycle (TCA cycle) - Lucilia sericata (common green bottle fly)
KEGG pathway lsq00020
Class: Metabolism > Carbohydrate metabolism

[Modules complete in this genome]
  Citrate cycle, first carbon oxidation, oxaloacetate => 2-oxoglutarate (M00010)
  Citrate cycle, second carbon oxidation, 2-oxoglutarate => oxaloacetate (M00011)
  Gluconeogenesis, oxaloacetate => fructose-6P (M00003)
  Citrate cycle (TCA cycle, Krebs cycle) (M00009)
  Pyruvate oxidation, pyruvate => acetyl-CoA (M00307)
